Pathway: Integrated stress response (ISR) signaling pathway - Ignatzschineria rhizosphaerae
KEGG pathway ign04156
Organism: Ignatzschineria rhizosphaerae (Prokaryotes > Bacteria > other Gammaproteobacteria > Ignatzschineria)
The steps and any description are KEGG's general ones. This genome's genes are matched to them by orthology.
Only part of this genome's gene assignments is listed here.
Class: Cellular Processes > Cell growth and death

Genes:
  dnaK (MMG00_03120): molecular chaperone DnaK [K04043]
  groL (MMG00_11950): chaperonin GroEL [K04077; EC 5.6.1.7]
  htpG (MMG00_05550): molecular chaperone HtpG [K04079]
